Pathway: Glycosphingolipid biosynthesis - globo and isoglobo series - Prosopis cineraria
KEGG pathway pcin00603
Organism: Prosopis cineraria (Eukaryotes > Plants > Eudicots > Pea family)
The steps and any description are KEGG's general ones. This genome's genes are matched to them by orthology.
Class: Metabolism > Glycan biosynthesis and metabolism

Reactions
Lactosylceramide => Globotriaosylceramide. UDP-D-galactose + Lactosylceramide <=> UDP + Globotriaosylceramide (R05960, EC 2.4.1.228). Catalysed by lactosylceramide 4-alpha-galactosyltransferase: 129306971, 129287426, 129288260, 129288855, 129288934.
Globotriaosylceramide => Lactosylceramide. H2O + Globotriaosylceramide <=> D-Galactose + Lactosylceramide (R05961, EC 3.2.1.22). Catalysed by alpha-galactosidase: 129291503, 129305449, 129291643, 129292215, 129306658, 129319284, 129298415, 129303137.
Globoside => Globotriaosylceramide. H2O + Globoside <=> N-Acetyl-D-galactosamine + Globotriaosylceramide (R05963, EC 3.2.1.52). Catalysed by hexosaminidase: 129296711, 129299990, 129314141, 129317295.
Globoside => IV4-alpha-Gal-Gb4Cer. UDP-D-galactose + Globoside <=> UDP + IV4-alpha-Gal-Gb4Cer (R11376, EC 2.4.1.228). Catalysed by lactosylceramide 4-alpha-galactosyltransferase: 129306971, 129287426, 129288260, 129288855, 129288934.
NORint => NOR2 antigen. UDP-D-galactose + NORint <=> UDP + NOR2 antigen (R11377, EC 2.4.1.228). Catalysed by lactosylceramide 4-alpha-galactosyltransferase: 129306971, 129287426, 129288260, 129288855, 129288934.
